# GGTLC1
Organism: Homo sapiens
Evidence: text mining, prediction, high-throughput screens or automatic expansion of pathway diagrams; not curated as such by hand
Identifier: Q9BX51
Protein name: Glutathione hydrolase light chain 1

Text-mined or predicted regulation:
Transcription factors without a cited paper, each regulates transcription of GGTLC1: CTCF [PAZAR, DoRothEA confidence D]

Intercellular roles and location: intracellular